DTTP biosynthesis in Dyadobacter luteus

Class: Pyrimidine metabolism. Proteins placed by automatic annotation (unreviewed entries).

Member: thymidylate synthase (EC 2.1.1.45). Genes: thyA (DSL64_11945, A0A3D8YF69)
  dUMP + (6R)-5,10-methylene-5,6,7,8-tetrahydrofolate = 7,8-dihydrofolate + dTMP [RHEA:12104]
